aspartate superpathway

Organism: Escherichia coli Nissle 1917
Source: ECOL316435-WGSCyc 22.0 (computationally predicted pathway/genome database)

Identifier: PWY0-781
Sub-pathways: S-adenosyl-L-methionine biosynthesis; NAD biosynthesis I (from aspartate); superpathway of lysine, threonine and methionine biosynthesis I; aspartate biosynthesis
Evidence: computational

Steps:
[aspartate biosynthesis]
1. L-glutamate + oxaloacetate <=> L-aspartate + 2-oxoglutarate (EC 2.6.1.1; ASPAMINOTRANS-RXN)
   enzyme: Aspartate aminotransferase family, encoded by GNBM-3278
   enzyme: Transcriptional regulator, GntR family domain / Aspartate aminotransferase, encoded by GNBM-3216, GNBM-4212
   enzyme: Aspartate aminotransferase, encoded by GNBM-2009, GNBM-2101
[homoserine biosynthesis]
2. L-aspartate + ATP => L-aspartyl-4-phosphate + ADP (EC 2.7.2.4; ASPARTATEKIN-RXN)
   enzyme: Aspartokinase, encoded by GNBM-4116, GNBM-3151, GNBM-3838
3. L-aspartyl-4-phosphate + NADPH + H+ => L-aspartate-semialdehyde + phosphate + NADP+ (EC 1.2.1.11; ASPARTATE-SEMIALDEHYDE-DEHYDROGENASE-RXN)
   enzyme: Aspartate-semialdehyde dehydrogenase, encoded by GNBM-317, GNBM-3350
4. L-aspartate-semialdehyde + NAD(P)H + H+ => L-homoserine + NAD(P)+ (EC 1.1.1.3; HOMOSERDEHYDROG-RXN)
   enzyme: Aspartokinase, encoded by GNBM-4116, GNBM-3151
[threonine biosynthesis from homoserine]
5. L-homoserine + ATP => H+ + O-phospho-L-homoserine + ADP (EC 2.7.1.39; HOMOSERKIN-RXN)
   enzyme: Homoserine kinase, encoded by GNBM-3150
6. O-phospho-L-homoserine + H2O => phosphate + L-threonine (EC 4.2.3.1; THRESYN-RXN)
   enzyme: Threonine synthase, encoded by GNBM-3149
[methionine biosynthesis I]
7. L-homoserine + succinyl-CoA => O-succinyl-L-homoserine + coenzyme A (EC 2.3.1.46; HOMSUCTRAN-RXN)
   enzyme: Homoserine O-succinyltransferase, encoded by GNBM-3857
8. L-cysteine + O-succinyl-L-homoserine => H+ + succinate + L-cystathionine (EC 2.5.1.48; O-SUCCHOMOSERLYASE-RXN)
   enzyme: Cystathionine gamma-synthase, encoded by GNBM-4117
9. L-cystathionine => H+ + 2-aminoprop-2-enoate + L-homocysteine (EC 4.4.1.8; RXN-15131)
   no enzyme is linked to this step in the database
10. L-homocysteine + 5-methyl-tetrahydrofolate => L-methionine + tetrahydrofolate (EC 2.1.1.13; HOMOCYSMETB12-RXN)
   enzyme: 5-methyltetrahydrofolate--homocysteine methyltransferase, encoded by GNBM-3851
11. 4 H+ + 5-methyltetrahydropteroyltri-L-glutamate + L-homocysteine => tetrahydropteroyl tri-L-glutamate + L-methionine (EC 2.1.1.14; HOMOCYSMET-RXN)
   enzyme: 5-methyltetrahydropteroyltriglutamate-- homocysteine methyltransferase, encoded by GNBM-3618
   follows step 9
[lysine biosynthesis I]
12. pyruvate + L-aspartate-semialdehyde => (4S)-4-hydroxy-2,3,4,5-tetrahydro-(2S)-dipicolinate + H2O + H+ (EC 4.3.3.7; DIHYDRODIPICSYN-RXN)
   enzyme: Dihydrodipicolinate synthase, encoded by GNBM-459, GNBM-1761, GNBM-4590
   follows step 3
13. (4S)-4-hydroxy-2,3,4,5-tetrahydro-(2S)-dipicolinate + NADPH + H+ => (S)-2,3,4,5-tetrahydrodipicolinate + NADP+ + H2O (EC 1.17.1.8; RXN-14014)
   enzyme: Dihydrodipicolinate reductase, encoded by GNBM-3123
14. H2O + (S)-2,3,4,5-tetrahydrodipicolinate + succinyl-CoA => N-succinyl-2-amino-6-ketopimelate + coenzyme A (EC 2.3.1.117; TETHYDPICSUCC-RXN)
   enzyme: 2,3,4,5-tetrahydropyridine-2,6-dicarboxylate N-succinyltransferase, encoded by GNBM-3690
15. L-glutamate + N-succinyl-2-amino-6-ketopimelate => 2-oxoglutarate + N-succinyl-L,L-2,6-diaminopimelate (EC 2.6.1.17; SUCCINYLDIAMINOPIMTRANS-RXN)
   enzyme: Acetylornithine aminotransferase, encoded by GNBM-3267
16. H2O + N-succinyl-L,L-2,6-diaminopimelate => L,L-diaminopimelate + succinate (EC 3.5.1.18; SUCCDIAMINOPIMDESUCC-RXN)
   enzyme: N-succinyl-L,L-diaminopimelate desuccinylase, encoded by GNBM-452
17. L,L-diaminopimelate => meso-diaminopimelate (EC 5.1.1.7; DIAMINOPIMEPIM-RXN)
   enzyme: Diaminopimelate epimerase, encoded by GNBM-3597
18. H+ + meso-diaminopimelate => CO2 + L-lysine (EC 4.1.1.20; DIAMINOPIMDECARB-RXN)
   enzyme: Diaminopimelate decarboxylase, encoded by GNBM-2928
[S-adenosyl-L-methionine biosynthesis]
19. ATP + L-methionine + H2O => S-adenosyl-L-methionine + phosphate + diphosphate (EC 2.5.1.6; S-ADENMETSYN-RXN)
   enzyme: S-adenosylmethionine synthetase, encoded by GNBM-3018
[NAD biosynthesis I (from aspartate)]
20. L-aspartate + oxygen => H+ + α-iminosuccinate + hydrogen peroxide (EC 1.4.3.16; L-ASPARTATE-OXID-RXN)
   enzyme: L-aspartate oxidase, encoded by GNBM-546
21. α-iminosuccinate + dihydroxyacetone phosphate => quinolinate + 2 H2O + phosphate (EC 2.5.1.72; QUINOLINATE-SYNTHA-RXN)
   enzyme: Quinolinate synthetase, encoded by GNBM-1828
22. 5-phospho-α-D-ribose 1-diphosphate + quinolinate + 2 H+ => β-nicotinate D-ribonucleotide + diphosphate + CO2 (EC 2.4.2.19; QUINOPRIBOTRANS-RXN)
   enzyme: Quinolinate phosphoribosyltransferase [decarboxylating], encoded by GNBM-3753
23. β-nicotinate D-ribonucleotide + ATP + H+ => nicotinate adenine dinucleotide + diphosphate (EC 2.7.7.18; NICONUCADENYLYLTRAN-RXN)
   enzyme: Nicotinate-nucleotide adenylyltransferase, encoded by GNBM-1724
24. ammonia + ATP + nicotinate adenine dinucleotide => AMP + diphosphate + NAD+ (EC 6.3.1.5; NAD-SYNTH-NH3-RXN)
   enzyme: NAD synthetase, encoded by GNBM-773
25. ATP + nicotinate adenine dinucleotide + L-glutamine + H2O => H+ + L-glutamate + AMP + diphosphate + NAD+ (EC 6.3.5.1; NAD-SYNTH-GLN-RXN)
   no enzyme is linked to this step in the database
   follows step 23

Genes (31): GNBM-3278, GNBM-3216, GNBM-2009, GNBM-4212, GNBM-2101, GNBM-4116, GNBM-3151, GNBM-3838, GNBM-317, GNBM-3350, GNBM-3150, GNBM-3149, GNBM-3857, GNBM-4117, GNBM-3851, GNBM-3618, GNBM-459, GNBM-1761, GNBM-4590, GNBM-3123, GNBM-3690, GNBM-3267, GNBM-452, GNBM-3597, GNBM-2928, GNBM-3018, GNBM-546, GNBM-1828, GNBM-3753, GNBM-1724, GNBM-773
